Sesquiterpenoid and triterpenoid biosynthesis in Lachancea thermotolerans
Subsystem of Lachancea_thermotolerans (Yeast-Species-GEMs, models), a genome-scale metabolic model of Lachancea thermotolerans. It holds 3 reactions and 2 genes.

1. squalene epoxidase (NAD), EC 1.14.14.17
   H+ + NADH + oxygen + squalene → (S)-2,3-epoxysqualene + H2O + NAD  (endoplasmic reticulum)
   Genes: ERG1 [C5DCK4_LACTC]

2. squalene epoxidase (NADP), EC 1.14.14.17
   H+ + NADPH + oxygen + squalene → (S)-2,3-epoxysqualene + H2O + NADP(+)  (endoplasmic reticulum)
   Genes: ERG1 [C5DCK4_LACTC]

3. squalene synthase, EC 2.5.1.21
   2 farnesyl diphosphate + H+ + NADPH → 2 diphosphate + NADP(+) + squalene  (cytoplasm)
   Genes: ERG9 [C5DKR6_LACTC]

Genes: ERG1, ERG9